A KEGG organism pathway
Organism: Gloeomargaritales cyanobacterium VI4D9 (Prokaryotes > Bacteria > Cyanobacteriota > unclassified Gloeomargaritales)
The steps and any description are KEGG's general ones. This genome's genes are matched to them by orthology.
Only part of this genome's gene assignments is listed here.

[Reactions]
Penicillin => Penicilloic acid. Penicillin + H2O <=> Penicilloic acid (R06363, EC 3.5.2.6). Catalysed by beta-lactamase class A: LQF76_03315.

Name of this pathway: Penicillin and cephalosporin biosynthesis - Gloeomargaritales cyanobacterium VI4D9
KEGG pathway gcy00311
Class: Metabolism > Biosynthesis of other secondary metabolites
